tRNA modification in Pseudorhodoplanes sinuspersici RIPI110

Genome GCF_002119765.1 (Alphaproteobacteria); 36 of 67 orthologous groups present.

- DusA, tRNA-dihydrouridine synthase (COG0042; EC 1.3.1.91): CAK95_RS19780 (WP_086089475.1, 335 aa), CAK95_RS23245 (WP_086090079.1, 351 aa)
- MiaA, tRNA A37 N6-isopentenylltransferase MiaA (COG0324; EC 2.5.1.75): CAK95_RS14650 (WP_086088574.1, 304 aa)
- MiaB, tRNA A37 methylthiotransferase MiaB (COG0621; EC 2.8.4.3): CAK95_RS07615 (WP_086087371.1, 423 aa), CAK95_RS09225 (WP_086087650.1, 466 aa), CAK95_RS23520 (WP_086090124.1, 443 aa)
- TsaB, tRNA A37 threonylcarbamoyladenosine modification protein TsaB (COG1214): CAK95_RS09240 (WP_086091304.1, 226 aa)
- TsaC, tRNA A37 threonylcarbamoyladenosine synthetase subunit TsaC/SUA5/YrdC (COG0009; EC 2.7.7.87): CAK95_RS15750 (WP_086088761.1, 333 aa)
- TsaD, tRNA A37 threonylcarbamoyltransferase TsaD (COG0533; EC 2.3.1.234): CAK95_RS08450 (WP_086087517.1, 354 aa)
- TsaE, tRNA A37 threonylcarbamoyladenosine biosynthesis protein TsaE (COG0802): CAK95_RS11025 (WP_086087961.1, 514 aa)
- Trm11, tRNA G10 N-methylase Trm11 (COG1041; EC 2.1.1.214): CAK95_RS02960 (WP_086086470.1, 420 aa)
- TrmB, tRNA G46 N7-methylase TrmB (COG0220; EC 2.1.1.33): CAK95_RS09190 (WP_086087645.1, 243 aa)
- TrmD, tRNA G37 N-methylase TrmD (COG0336; EC 2.1.1.228): CAK95_RS07660 (WP_086087379.1, 237 aa)
- MnmA, tRNA U34 2-thiouridine synthase MnmA/TrmU, contains the PP-loop ATPase domain (COG0482; EC 2.8.1.13): CAK95_RS15375 (WP_086088693.1, 397 aa)
- MnmE, tRNA U34 5-carboxymethylaminomethyl modifying GTPase MnmE/TrmE (COG0486): CAK95_RS08135 (WP_086087458.1, 457 aa)
- MnmG, tRNA U34 5-carboxymethylaminomethyl modifying enzyme MnmG/GidA (COG0445): CAK95_RS08140 (WP_086087459.1, 622 aa)
- PcnB, tRNA nucleotidyltransferase/poly(A) polymerase (COG0617; EC 2.7.7.72): CAK95_RS00595 (WP_086086060.1, 418 aa)
- QueA, S-adenosylmethionine:tRNA-ribosyltransferase-isomerase (queuine synthetase) (COG0809; EC 2.4.99.17): CAK95_RS22270 (WP_086089913.1, 361 aa)
- QueC, 7-cyano-7-deazaguanine synthase (queuosine biosynthesis) (COG0603; EC 6.3.4.20): CAK95_RS21770 (WP_183044167.1, 241 aa)
- QueFC, NADPH-dependent 7-cyano-7-deazaguanine reductase QueF, C-terminal domain (COG0780; EC 1.7.1.13): CAK95_RS23150 (WP_086090063.1, 159 aa)
- QueG, Epoxyqueuosine reductase QueG (queuosine biosynthesis) (COG1600; EC 1.17.99.6): CAK95_RS28565 (WP_086091043.1, 1074 aa)
- SpoU, tRNA G18 (ribose-2'-O)-methylase SpoU (COG0566; EC 2.1.1.34): CAK95_RS21015 (WP_245303482.1, 236 aa)
- TadA, tRNA(Arg) A34 adenosine deaminase TadA (COG0590; EC 3.5.4.33): CAK95_RS02715 (WP_086086428.1, 158 aa), CAK95_RS13360 (WP_086088362.1, 148 aa), CAK95_RS22195 (WP_198343752.1, 246 aa)
- Tgt, Queuine/archaeosine tRNA-ribosyltransferase (COG0343; EC 2.4.2.29): CAK95_RS22275 (WP_086089914.1, 377 aa)
- Trm4, tRNA-C34 or C48 C5-methylase Trm4/Trm9 (COG0144; EC:2.1.1.229;EC 2.1.1.-): CAK95_RS26280 (WP_086090636.1, 432 aa)
- Trm5, tRNA-G37 N-methylase Trm5 (COG2520; EC 2.1.1.228): CAK95_RS26625 (WP_147413549.1, 278 aa)
- Trm7, tRNA-C32/G34 (ribose-2'-O)-methylase Trm7 (COG0293; EC 2.1.1.205): CAK95_RS26335 (WP_086090647.1, 231 aa)
- TrmA, tRNA/tmRNA/rRNA uracil-C5-methylase, TrmA/RlmC/RlmD family (COG2265; EC 2.1.1.35;EC 2.1.1.189;EC 2.1.1.190): CAK95_RS03880 (WP_086086734.1, 274 aa), CAK95_RS03885 (WP_086086736.1, 274 aa), CAK95_RS15905 (WP_086088790.1, 410 aa)
- TrmFO, Folate-dependent tRNA-U54 methylase TrmFO/GidA (COG1206; EC 2.1.1.74): CAK95_RS23845 (WP_086090177.1, 472 aa)
- TrmJ, tRNA-C32,U32 (ribose-2'-O)-methylase TrmJ or a related methyltransferase (COG0565; EC 2.1.1.200): CAK95_RS26545 (WP_086090685.1, 409 aa)
- Dcm, tRNA-C38 C5-methylase DNMT2/TRDMT1 (COG0270; EC 2.1.1.204): CAK95_RS29145 (WP_120265397.1, 141 aa)
- CmoB, tRNA-U34 carboxymethyltransferase CmoB (COG0500; EC 2.5.1.-): CAK95_RS17260 (WP_086089025.1, 228 aa)
- CmoM, tRNA-U34 5-carboxymethoxyuridine methylase CmoM (COG2227; EC:2.1.1.-): CAK95_RS04625 (WP_086086872.1, 262 aa), CAK95_RS10405 (WP_086087856.1, 248 aa), CAK95_RS10740 (WP_157699589.1, 221 aa), CAK95_RS10745 (WP_147413627.1, 317 aa), CAK95_RS10810 (WP_086087926.1, 431 aa), CAK95_RS17695 (WP_157699662.1, 300 aa), CAK95_RS20260 (WP_086089559.1, 265 aa), CAK95_RS22565 (WP_157699704.1, 262 aa), CAK95_RS26820 (WP_157699757.1, 254 aa), CAK95_RS26865 (WP_245303915.1, 844 aa), CAK95_RS26900 (WP_086090749.1, 319 aa), CAK95_RS26910 (WP_157699760.1, 236 aa), CAK95_RS26930 (WP_086090755.1, 254 aa), CAK95_RS26990 (WP_147413566.1, 495 aa), CAK95_RS28440 (WP_086091023.1, 782 aa)
- TrmL, tRNA(Leu) C34 or U34 (ribose-2'-O)-methylase TrmL, contains SPOUT domain (COG0219; EC 2.1.1.207): CAK95_RS00570 (WP_086086056.1, 159 aa)
- TrmN6, tRNA1(Val) A37 N6-methylase TrmN6 (COG4123; EC 2.1.1.223): CAK95_RS11135 (WP_086087982.1, 261 aa), CAK95_RS24840 (WP_086090354.1, 261 aa)
- TrmO, tRNA (Thr-GGU) A37 N6-methylase (COG1720; EC 2.1.1.-): CAK95_RS01855 (WP_086091136.1, 171 aa)
- TrmR, tRNA 5-hydroxyU34 O-methylase TrmR/YrrM (COG4122; EC 2.1.1.-): CAK95_RS02070 (WP_086086315.1, 384 aa), CAK95_RS02875 (WP_157699513.1, 221 aa), CAK95_RS26935 (WP_086090756.1, 149 aa), CAK95_RS26965 (WP_086090762.1, 206 aa), CAK95_RS29990 (WP_245303755.1, 401 aa)
- TruA, tRNA-U38,U39,U40 pseudouridine synthase TruA (COG0101; EC 5.4.99.12): CAK95_RS02825 (WP_086086445.1, 245 aa)
- TruB, tRNA-U55 pseudouridine synthase TruB (COG0130; EC 5.4.99.25): CAK95_RS09155 (WP_086087638.1, 338 aa)
Not found in this genome: MiaE (COG4445), TcdA (COG1179), Bud32 (COG3642), Pcc1 (COG2892), MnmC (COG4121), QueD (COG0720), QueE (COG0602), CCA1 (COG1746), Cgi121 (COG1617), Gcd14 (COG2519), Pus10 (COG1258), SEN2 (COG1676), SelU (COG2603), Tan1 (COG1818), RluF (COG1187), Thg1 (COG4021), TiaS (COG1571), TilS (COG0037), TmcA (COG1444), TmcAL (COG1323), Trl1 (COG5324), TapT (COG1187), TrmK (COG2384), TrmY (COG1901), Trm1 (COG1867), Trm10 (COG2419), Trm14 (COG0116), TruD (COG0585), Tyw1 (COG0731), Tyw3 (COG1590),  (COG2117)
